S-adenosyl-L-methionine biosynthesis in Cellulomonas persica

Class: Amino-acid biosynthesis. Proteins placed by automatic annotation (unreviewed entries).

Sub-pathway: S-adenosyl-L-methionine from L-methionine
Step 1 of 1: methionine adenosyltransferase (EC 2.5.1.6). Genes: metK (CPE01_06900, A0A510UQL2)
  L-methionine + ATP + H2O = S-adenosyl-L-methionine + phosphate + diphosphate [RHEA:21080]
